Thiamine biosynthesis

Organism: Manihot esculenta
Source: Plant Reactome R-MES-1119629; GO: thiamine biosynthetic process (GO:0009228)

Inferred computationally, by protein orthology, from the curated rice pathway; names of forms and residue numbers follow that pathway's proteins.

Parent pathway: Cofactor biosyntheses

Steps, following the curated links (steps without a link are placed after those that make their inputs):

Step 1: phosphomethylpyrimidine kinase
Inputs: hydroxymethylpyrimidine phosphate + ATP
Outputs: 4-amino-5-hydroxymethyl-2-methylpyrimidine-pyrophosphate + ADP
Location: cytosol
Enzyme or catalyst: LOC110625111, phosphomethylpyrimidine kinase activity (EC 2.7.4.7)
Where:
  hydroxymethylpyrimidine phosphate = 4-amino-2-methyl-5-phosphooxymethylpyrimidine
  4-amino-5-hydroxymethyl-2-methylpyrimidine-pyrophosphate = 4-amino-2-methyl-5-diphosphooxymethylpyrimidine
Next: step 2

Step 2: thiamine-phosphate diphosphorylase
Inputs: 4-methyl-5-(beta-hydroxyethyl)thiazole phosphate + 4-amino-5-hydroxymethyl-2-methylpyrimidine-pyrophosphate
Outputs: TMP + PPi
Location: cytosol
Enzyme or catalyst: LOC110625111, thiamine-phosphate diphosphorylase activity (EC 2.5.1.3)
Where:
  4-methyl-5-(beta-hydroxyethyl)thiazole phosphate = 4-methyl-5-(2-phosphonooxyethyl)thiazole
  TMP = thiamine(1+) monophosphate

Step 3: 1-deoxy-D-xylulose-5-phosphate synthase
Inputs: D-glyceraldehyde-3-phosphate + PYR
Outputs: 1-deoxy-D-xylulose 5-phosphate + CO2
Location: cytosol
Enzyme or catalyst: 1-deoxy-D-xylulose-5-phosphate synthase, 1-deoxy-D-xylulose-5-phosphate synthase activity (EC 2.2.1.7)
Where:
  D-glyceraldehyde-3-phosphate = glyceraldehyde 3-phosphate
  PYR = pyruvate
  1-deoxy-D-xylulose-5-phosphate synthase = any of LOC110601640, Homologues of transketolase (LOC_OS06G05100.1)
  Homologues of transketolase (LOC_OS06G05100.1) = any of LOC110603825, LOC110611802
Leads on, in another pathway, to: 2-C-methyl-D-erythritol-4-phosphate+NADP+->1-deoxy-D-xylulose 5-phosphate+NADPH (in Methylerythritol phosphate pathway)

Participating genes (4): LOC110601640, LOC110603825, LOC110611802, LOC110625111